Pentose phosphate pathway in Comamonas thiooxydans

Class: Carbohydrate degradation. Proteins placed by automatic annotation (unreviewed entries).

Sub-pathway: D-ribose 5-phosphate from D-ribulose 5-phosphate (non-oxidative stage)
Step 1 of 1: ribose-5-phosphate isomerase (EC 5.3.1.6). Genes: rpiA (P608_17760, A0A0K6HRS6)
  aldehydo-D-ribose 5-phosphate = D-ribulose 5-phosphate [RHEA:14657]

Sub-pathway: D-glyceraldehyde 3-phosphate and beta-D-fructose 6-phosphate from D-ribose 5-phosphate and D-xylulose 5-phosphate (non-oxidative stage)
Step 2 of 3: transaldolase (EC 2.2.1.2). Genes: tal (P608_07790, A0A0E3BWN4)
  D-sedoheptulose 7-phosphate + D-glyceraldehyde 3-phosphate = D-erythrose 4-phosphate + beta-D-fructose 6-phosphate [RHEA:17053]
